# Neuroactive ligand-receptor interaction - Haliaeetus albicilla (white-tailed eagle)
KEGG pathway hald04080
Organism: Haliaeetus albicilla (white-tailed eagle) (Eukaryotes > Animals > Birds > Accipitriformes)
Genes are placed on KEGG's reference pathway by orthology. The organism may not use every step.
Class: Environmental Information Processing > Signaling molecules and interaction

## Interactions and regulation (reference wiring, genes placed by orthology)
  Key: -> activation, -| inhibition, => induced expression, =| repressed expression, --- binding, -+- dissociation, ..> indirect effect, -/- lost interaction, ... state change.
  Acetylcholine -> CHRM2 group (CHRM2, CHRM3, CHRM4, CHRM5)
  L-Adrenaline/L-Noradrenaline -> ADRA1A group (ADRA1A, ADRA1B, ADRA1D, ADRA2A, ADRA2C, ADRB2)
  Dopamine -> DRD1 group (DRD1, DRD2, DRD3, DRD4, DRD5, 104312995 [DRD5], 104324212 [DRD5])
  F2 group (F2, PLG, GZMA, 104322816 [PRSS1_2_3], 104322818 [PRSS1_2_3], 104320139 [PLG], 104323364 [CTSG]) -> F2R group (F2R, F2RL1, F2RL2, F2RL3)
  UTS2/UTS2B -> UTS2R
  Anandamide/2-Arachidonoylglycerol -> CNR1/CNR2
  2-Acetyl-1-alkyl-sn-glycero-3-phosphocholine -> PTAFR
  CALCB/IAPP -> CALCR/CALCRL
  UCN3 -> CRHR1/CRHR2
  Calcitonin -> CALCR/CALCRL
  LYPD6/LYPD6B -> CHRNA1 group (CHRNA1, CHRNA2, CHRNA3, CHRNA4, CHRNA5, CHRNA6, CHRFAM7A, CHRNA9, CHRNB3, CHRNB4, CHRNG, 104322348 [CHRNA7])
  N-Acetylaspartylglutamate -> GRIN1/GRIN2A/GRIN3A
  4-Aminobutanoate -> GABRA1 group (GABRA1, GABRA4, GABRA2, GABRA6, GABRA5, GABRA3, GABRB3, GABRB2, GABRB1, GABRD, GABRG3, GABRG2, GABRP, GABRR2, GABRR3, GABRR1, 104312522 [GABRA], 104312117 [GABRE], 104324843 [GABRP], 104322482 [GABRQ])
  Acetylcholine -> CHRNA1 group
  Serotonin -> HTR1D group (HTR1D, HTR1F, HTR1E, HTR2C, HTR2A, HTR2B, HTR5A, HTR6, HTR7, 104314523 [HTR7])
  Histamine -> HRH1 group (HRH1, HRH2, HRH4, HRH3, 104319638 [HRH2], 104314454 [HRH3])
  Tyramine/Tryptamine/Octopamine -> TAAR1/TAAR2/TAAR5
  MLN -> MLNR
  NMU -> NMUR1/NMUR2
  NPVF -> NPFFR2
  PRLH -> PRLHR/104325403 [PRLHR]
  PMCH -> MCHR1/104322792 [MCHR1]
  GNRH1 -> 104310399 [GNRHR]
  TRH -> TRHR
  GCG -> GLP1R/GLP2R
  ATP/UTP/ADP -> P2RX1 group (P2RX1, P2RX4, P2RX5, P2RX7, P2RX6)
  L-Glutamate -> GRIA1 group (GRIA1, GRIA2, GRIA3, GRIA4, GRIK1, GRIK3, GRIK4, GRID1, GRID2, GRIN1, GRIN2A, GRIN3A)
  L-Aspartate -> GRIA1 group
  L-Cysteate -> GRIA1 group
  L-Homocysteic acid -> GRIA1 group
  AGT -> AGTR1/AGTR2
  NPS -> NPSR1
  FSHB/CGA -> FSHR
  CGA -> LHCGR
  TSHB/CGA -> TSHR
  GPHB5 -> TSHR
  Melatonin -> MTNR1A/GPR50/MTNR1B
  1-Acyl-sn-glycerol 3-phosphate -> LPAR4 group (LPAR4, LPAR1, LPAR2, LPAR3)
  PTH -> PTH1R/104319930 [PTH1R]
  Glycine -> GLRA1/GLRA3/GLRB
  beta-Alanine -> GLRA1/GLRA3/GLRB
  Taurine -> GLRA1/GLRA3/GLRB
  N-Arachidonyldopamine -> TRPV1
  GRP -> NMBR/GRPR/BRS3
  KNG1 -> BDKRB2
  C3 -> C3AR1
  Bombesin -> NMBR/GRPR/BRS3
  PENK -> OPRD1 group (OPRD1, OPRK1, OPRM1, OPRL1)
  Morphine -> OPRD1 group
  Endomorphin-1/Endomorphin-2 -> OPRD1 group
  Prostaglandin E2 -> 104312268 [PTGER4]
  Sphingosine 1-phosphate/Sphinganine 1-phosphate -> S1PR1/S1PR3/S1PR4
  Leukotriene B4 -> 104317064 [LTB4R1]
  VIP -> VIPR1 group (VIPR1, VIPR2, 104325338 [VIPR1], 104320824 [VIPR1])
  N-Oleoyldopamine -> TRPV1
  Anandamide -> TRPV1
  Porphyrin -> TSPO2/TSPO
  Palmitoylethanolamide -> TRPV1
  C5 -> C5AR1
  CCK -> CCKAR
  104313184 [OXT] -> OXTR
  SST/CORT -> SSTR1 group (SSTR1, SSTR2, SSTR3, SSTR5)
  Prostaglandin F2alpha -> PTGFR
  AGT -> MAS1
  INSL5/104314697 [RLN3] -> RXFP1/RXFP3
  L-Glutamate/L-Aspartate/L-Cysteate -> GRM1 group (GRM1, GRM2, GRM3, GRM4, GRM7, GRM8)
  104318771 [GH] -> GHR
  Cortisol -> 104317076 [NR3C1]
  Triiodothyronine/Thyroxine -> THRB
  EDN1/EDN2 -> EDNRA/EDNRB/104317790 [EDNRB]
  GAL -> GALR2 group (GALR2, GALR3, 104319921 [GALR1], 104313882 [GALR2])
  Adenosine -> ADORA1 group (ADORA1, ADORA2A, 104312811 [ADORA2B], 104314862 [ADORA3], 104314863 [ADORA3])
  ATP/UTP/ADP -> P2RY2 group (P2RY2, P2RY1, P2RY6, LPAR6, LPAR4, P2RY14, P2RY8, P2RY13, 104317062 [LPAR6], 104317533 [P2RY10], 104317541 [P2RY10], 104326043 [CXCR8], 104315804 [CXCR8])
  Leukotriene C4/Leukotriene D4/Leukotriene E4 -> CYSLTR1/CYSLTR2
  PRL -> PRLR
  Progesterone -> PAQR6/PAQR9
  Progesterone -> TMEM97

## Genes
  CHRM2 (104315154): muscarinic acetylcholine receptor M2 [K04130]
  CHRM3 (104318401): LOW QUALITY PROTEIN: muscarinic acetylcholine receptor M3 [K04131]
  CHRM4 (104316121): LOW QUALITY PROTEIN: muscarinic acetylcholine receptor M4-like [K04132]
  CHRM5 (104317448): muscarinic acetylcholine receptor M5 [K04133]
  ADRA1A (104313342): alpha-1A adrenergic receptor [K04135]
  ADRA1B (104320250): alpha-1B adrenergic receptor [K04136]
  ADRA1D (104319917): LOW QUALITY PROTEIN: alpha-1D adrenergic receptor [K04137]
  ADRA2A (104314219): alpha-2A adrenergic receptor [K04138]
  ADRA2C (104322659): LOW QUALITY PROTEIN: alpha-2C adrenergic receptor [K04140]
  ADRB2 (104319299): beta-2 adrenergic receptor [K04142]
  DRD1 (104318703): D(1A) dopamine receptor [K04144]
  DRD2 (104322211): D(2) dopamine receptor isoform X1 [K04145]
  DRD3 (104311002): D(3) dopamine receptor [K04146]
  DRD4 (104313536): D(4) dopamine receptor [K04147]
  DRD5 (104319621): D(1B) dopamine receptor-like [K05840]
  104312995: D(1) dopamine receptor-like [K05840]
  104324212: D(1C) dopamine receptor-like [K05840]
  HRH1 (104310834): histamine H1 receptor [K04149]
  104319638: histamine H2 receptor-like [K04150]
  HRH2 (104325747): histamine H2 receptor [K04150]
  HRH4 (104324517): histamine H4 receptor [K04151]
  HRH3 (104310740): histamine H3 receptor [K04151]
  104314454: LOW QUALITY PROTEIN: histamine H3 receptor-like [K04151]
  HTR1D (104313885): 5-hydroxytryptamine receptor 1D [K04153]
  HTR1F (104310951): 5-hydroxytryptamine receptor 1F [K04153]
  HTR1E (104323492): 5-hydroxytryptamine receptor 1E [K04153]
  HTR2C (104320747): 5-hydroxytryptamine receptor 2C isoform X1 [K04157]
  HTR2A (104315944): 5-hydroxytryptamine receptor 2A [K04157]
  HTR2B (104316703): 5-hydroxytryptamine receptor 2B [K04157]
  HTR5A (104325304): 5-hydroxytryptamine receptor 5A [K04161]
  HTR6 (104324545): LOW QUALITY PROTEIN: 5-hydroxytryptamine receptor 6 [K04162]
  104314523: LOW QUALITY PROTEIN: 5-hydroxytryptamine receptor 7-like [K04163]
  HTR7 (104312574): 5-hydroxytryptamine receptor 7-like [K04163]
  TAAR1 (104317650): trace amine-associated receptor 1 [K05051]
  TAAR2 (104317651): trace amine-associated receptor 2 [K05051]
  TAAR5 (104317652): LOW QUALITY PROTEIN: trace amine-associated receptor 5 [K05051]
  AGT (104311170): angiotensinogen [K09821]
  AGTR1 (104314089): type-1 angiotensin II receptor [K04166]
  AGTR2 (104313198): type-2 angiotensin II receptor [K04167]
  GRP (104314648): gastrin-releasing peptide [K05224]
  NMBR (104314946): neuromedin-B receptor [K04168]
  GRPR (104313396): gastrin-releasing peptide receptor [K04169]
  BRS3 (104312289): bombesin receptor subtype-3 [K04170]
  KNG1 (104320734): kininogen-1-like [K03898]
  BDKRB2 (104313434): B2 bradykinin receptor-like [K03916]
  C3 (104316150): LOW QUALITY PROTEIN: venom factor-like [K03990]
  C3AR1 (104319542): C3a anaphylatoxin chemotactic receptor-like [K04009]
  C5 (104314278): complement C5 [K03994]
  C5AR1 (104315718): C5a anaphylatoxin chemotactic receptor 1 [K04010]
  CCK (104321219): cholecystokinin [K05226]
  CCKAR (104324152): cholecystokinin receptor type A [K04194]
  EDN1 (104319353): endothelin-1 [K16366]
  EDN2 (104323380): LOW QUALITY PROTEIN: endothelin-2-like [K16367]
  EDNRA (104323531): endothelin-1 receptor [K04197]
  EDNRB (104320402): endothelin B receptor [K04198]
  104317790: endothelin B receptor-like [K04198]
  GAL (104323024): galanin peptides isoform X1 [K05244]
  104319921: galanin receptor type 1-like [K04230]
  104313882: LOW QUALITY PROTEIN: galanin receptor type 2-like [K04231]
  GALR2 (104317735): galanin receptor type 2-like [K04231]
  GALR3 (104315294): LOW QUALITY PROTEIN: galanin receptor type 2-like [K04232]
  GHSR (104323844): growth hormone secretagogue receptor type 1 [K04284]
  MC2R (104317601): LOW QUALITY PROTEIN: adrenocorticotropic hormone receptor [K04200]
  MC3R (104315552): melanocortin receptor 3 [K04201]
  MC4R (104312234): melanocortin receptor 4 [K04202]
  MC5R (104312673): melanocortin receptor 5 [K04203]
  MLN (104324094): LOW QUALITY PROTEIN: promotilin [K05265]
  MLNR (104322528): LOW QUALITY PROTEIN: motilin receptor-like [K05266]
  NMU (104312123): neuromedin-U [K05249]
  NMUR1 (104319581): neuromedin-U receptor 1 [K05052]
  NMUR2 (104314892): neuromedin-U receptor 2 [K05053]
  NPVF (104321961): pro-FMRFamide-related neuropeptide VF [K25692]
  NPFFR2 (104319543): neuropeptide FF receptor 2-like [K08375]
  NPS (104324247): neuropeptide S [K25691]
  NPSR1 (104315365): neuropeptide S receptor [K08376]
  NPY1R (104313795): neuropeptide Y receptor type 1 [K04204]
  104313886: neuropeptide Y receptor type 2-like [K04205]
  NPY2R (104315563): neuropeptide Y receptor type 2 [K04205]
  NPY4R2 (104317260): neuropeptide Y receptor type 4-like [K04206]
  NPY5R (104317629): neuropeptide Y receptor type 5 [K04207]
  104321960: neuropeptide Y receptor type 6-like [K04208]
  104310496: probable G-protein coupled receptor 83 [K04210]
  104322350: probable G-protein coupled receptor 83 [K04210]
  GPR83 (104322430): probable G-protein coupled receptor 83 [K04210]
  NPBWR1 (104318348): neuropeptides B/W receptor type 1 [K05268]
  NPBWR2 (104323694): neuropeptides B/W receptor type 2 [K08377]
  NTS (104317911): neurotensin/neuromedin N [K05235]
  PENK (104312780): proenkephalin-A [K18832]
  OPRD1 (104313847): delta-type opioid receptor [K04213]
  OPRK1 (104311656): kappa-type opioid receptor [K04214]
  OPRM1 (104324541): mu-type opioid receptor [K04215]
  OPRL1 (104323693): nociceptin receptor [K04216]
  QRFPR (104316318): pyroglutamylated RFamide peptide receptor [K08378]
  HCRTR2 (104316450): orexin receptor type 2-like [K04239]
  104313184: LOW QUALITY PROTEIN: neurophysin 1-like [K05243]
  OXTR (104325137): LOW QUALITY PROTEIN: mesotocin receptor-like [K04229]
  SST (104312994): somatostatin [K05237]
  CORT (104313226): somatostatin-2-like [K05238]
  SSTR1 (104320092): LOW QUALITY PROTEIN: somatostatin receptor type 1-like [K04217]
  SSTR2 (104316307): somatostatin receptor type 2 [K04218]
  SSTR3 (104322689): somatostatin receptor type 3 [K04219]
  SSTR5 (104324551): somatostatin receptor type 5 [K04221]
  TACR1 (104319405): substance-P receptor [K04222]
  TACR2 (104317560): substance-K receptor [K04223]
  TACR3 (104317599): neuromedin-K receptor [K04224]
  UTS2 (104322618): urotensin-2 [K05248]
  UTS2B (104319380): urotensin-2B [K24267]
  UTS2R (104314200): urotensin-2 receptor [K04241]
  AVPR1B (104325293): vasopressin V1b receptor [K04227]
  104310924: [Arg8]-vasotocin receptor-like [K04228]
  F2 (104323769): prothrombin [K01313; EC 3.4.21.5]
  104323364: cathepsin G-like [K01319; EC 3.4.21.20]
  GZMA (104314979): granzyme A [K01352; EC 3.4.21.78]
  104320139: plasminogen-like [K01315; EC 3.4.21.7]
  PLG (104320140): plasminogen [K01315; EC 3.4.21.7]
  104322816: trypsin I-P1-like [K01312; EC 3.4.21.4]
  104322818: LOW QUALITY PROTEIN: trypsin II-P29-like [K01312; EC 3.4.21.4]
  F2R (104317992): proteinase-activated receptor 1 [K03914]
  F2RL1 (104323959): proteinase-activated receptor 2 [K04234]
  F2RL2 (104321620): proteinase-activated receptor 3-like [K04235]
  F2RL3 (104317522): proteinase-activated receptor 4 [K04236]
  PRLH (104321597): prolactin-releasing peptide [K05269]
  PRLHR (104324837): prolactin-releasing peptide receptor [K04314]
  104325403: prolactin-releasing peptide receptor-like [K04314]
  PMCH (104320877): pro-MCH [K05229]
  MCHR1 (104314706): melanin-concentrating hormone receptor 1 [K04320]
  104322792: LOW QUALITY PROTEIN: melanin-concentrating hormone receptor 1-like [K04320]
  FSHB (104323813): follitropin subunit beta [K05250]
  CGA (104319285): glycoprotein hormones alpha chain [K08522]
  FSHR (104325011): follicle-stimulating hormone receptor [K04247]
  LHCGR (104319607): lutropin-choriogonadotropic hormone receptor [K04248]
  TSHB (104322959): thyrotropin subunit beta [K05251]
  GPHB5 (104324733): glycoprotein hormone beta-5 [K25484]
  TSHR (104319620): thyrotropin receptor [K04249]
  104312268: prostaglandin E2 receptor EP4 subtype-like [K04261]
  PTGFR (104312592): prostaglandin F2-alpha receptor [K04262]
  ADORA1 (104319041): adenosine receptor A1 [K04265]
  ADORA2A (104319566): adenosine receptor A2a-like [K04266]
  104312811: adenosine receptor A2b [K04267]
  104314862: adenosine receptor A3-like [K04268]
  104314863: adenosine receptor A3-like [K04268]
  P2RY2 (104313088): P2Y purinoceptor 2-like [K04269]
  P2RY1 (104315997): LOW QUALITY PROTEIN: P2Y purinoceptor 1-like [K04270]
  P2RY6 (104320788): LOW QUALITY PROTEIN: P2Y purinoceptor 3-like [K04272]
  LPAR6 (104320177): lysophosphatidic acid receptor 6 [K04273]
  104317062: lysophosphatidic acid receptor 6-like [K04273]
  104317533: putative P2Y purinoceptor 10 [K04274]
  104317541: LOW QUALITY PROTEIN: putative P2Y purinoceptor 10 [K04274]
  P2RY14 (104323503): P2Y purinoceptor 14 [K04299]
  P2RY8 (104324523): P2Y purinoceptor 8 [K08386]
  P2RY13 (104319879): P2Y purinoceptor 13 [K08388]
  104326043: G-protein coupled receptor 35-like [K04276]
  104315804: LOW QUALITY PROTEIN: G-protein coupled receptor 35-like [K04276]
  CNR1 (104312980): cannabinoid receptor 1 isoform X1 [K04277]
  CNR2 (104312705): cannabinoid receptor 2 [K04278]
  PTAFR (104319222): platelet-activating factor receptor [K04279]
  GNRH1 (104315100): progonadoliberin-1 [K05252]
  104310399: gonadotropin-releasing hormone II receptor-like [K04280]
  TRH (104312876): thyrotropin releasing hormone [K05253]
  TRHR (104318359): thyrotropin-releasing hormone receptor [K04282]
  MTNR1A (104319008): melatonin receptor type 1A [K04285]
  GPR50 (104322459): melatonin receptor type 1C [K04285]
  MTNR1B (104315238): melatonin receptor type 1B [K04286]
  LPAR1 (104324820): lysophosphatidic acid receptor 1 [K04289]
  LPAR2 (104315273): lysophosphatidic acid receptor 2 [K04291]
  LPAR3 (104323949): LOW QUALITY PROTEIN: lysophosphatidic acid receptor 3 [K04294]
  LPAR4 (104317523): lysophosphatidic acid receptor 4 isoform X1 [K04275]
  S1PR1 (104322169): sphingosine 1-phosphate receptor 1 [K04288]
  S1PR3 (104321362): sphingosine 1-phosphate receptor 3 [K04290]
  S1PR4 (104323363): LOW QUALITY PROTEIN: sphingosine 1-phosphate receptor 4 [K04293]
  104317064: leukotriene B4 receptor 1-like [K04296]
  MAS1 (104324974): proto-oncogene Mas [K04303]
  104314697: relaxin-3-like [K22000]
  INSL5 (104312685): insulin-like peptide INSL5 [K22001]
  RXFP1 (104319181): relaxin receptor 1 [K04306]
  RXFP3 (104313722): relaxin-3 receptor 1 [K08397]
  CYSLTR1 (104320281): cysteinyl leukotriene receptor 1 [K04322]
  CYSLTR2 (104314105): cysteinyl leukotriene receptor 2 [K04323]
  CALCB (104312195): calcitonin isoform X1 [K12332]
  IAPP (104316987): islet amyloid polypeptide [K08039]
  CALCR (104318693): calcitonin gene-related peptide type 1 receptor-like [K04576]
  CALCRL (104313279): calcitonin gene-related peptide type 1 receptor [K04577]
  UCN3 (104318480): urocortin-3 [K05257]
  CRHR1 (104320084): corticotropin-releasing factor receptor 1 [K04578]
  CRHR2 (104321934): corticotropin-releasing factor receptor 2 [K04579]
  GIP (104310491): gastric inhibitory polypeptide [K05258]
  GCG (104312066): glucagon-like [K05259]
  GLP1R (104316634): glucagon-like peptide 1 receptor [K04581]
  GLP2R (104322306): glucagon-like peptide 2 receptor [K04582]
  GHRHR (104313354): growth hormone-releasing hormone receptor [K04584]
  PTH (104324425): parathyroid hormone [K05261]
  104319930: parathyroid hormone/parathyroid hormone-related peptide receptor-like [K04585]
  PTH1R (104317223): parathyroid hormone/parathyroid hormone-related peptide receptor-like [K04585]
  ADCYAP1R1 (104325339): pituitary adenylate cyclase-activating polypeptide type I receptor-like [K04587]
  SCTR (104313973): secretin receptor [K04588]
  VIP (104317023): LOW QUALITY PROTEIN: VIP peptides [K05264]
  104325338: vasoactive intestinal polypeptide receptor 1-like [K04589]
  104320824: vasoactive intestinal polypeptide receptor 1-like [K04589]
  VIPR1 (104316068): vasoactive intestinal polypeptide receptor 1 isoform X1 [K04589]
  VIPR2 (104321995): vasoactive intestinal polypeptide receptor 2 [K04590]
  GRM1 (104322436): metabotropic glutamate receptor 1 [K04603]
  GRM2 (104314529): metabotropic glutamate receptor 2-like [K04605]
  GRM3 (104318800): metabotropic glutamate receptor 3 [K04606]
  GRM4 (104324103): metabotropic glutamate receptor 4 [K04607]
  GRM7 (104322265): metabotropic glutamate receptor 7 [K04609]
  GRM8 (104321596): LOW QUALITY PROTEIN: metabotropic glutamate receptor 8-like [K04610]
  PAQR6 (104316666): progestin and adipoQ receptor family member 6 [K26169]
  PAQR9 (104316010): progestin and adipoQ receptor family member 9 [K26170]
  GRIN1 (104314739): LOW QUALITY PROTEIN: glutamate receptor ionotropic, NMDA 1 [K05208]
  GRIN2A (104316372): glutamate receptor ionotropic, NMDA 2A [K05209]
  GRIN3A (104310797): glutamate receptor ionotropic, NMDA 3A [K05213]
  104312522: gamma-aminobutyric acid receptor subunit alpha-5-like [K05175]
  GABRA1 (104321756): gamma-aminobutyric acid receptor subunit alpha-1 [K05175]
  GABRA4 (104317067): gamma-aminobutyric acid receptor subunit alpha-4 [K05175]
  GABRA2 (104318411): gamma-aminobutyric acid receptor subunit alpha-2 [K05175]
  GABRA6 (104318519): gamma-aminobutyric acid receptor subunit alpha-6 [K05175]
  GABRA5 (104323887): gamma-aminobutyric acid receptor subunit alpha-5 [K05175]
  GABRA3 (104318832): gamma-aminobutyric acid receptor subunit alpha-3 [K05175]
  GABRB3 (104321372): gamma-aminobutyric acid receptor subunit beta-3 [K05181]
  GABRB2 (104316996): gamma-aminobutyric acid receptor subunit beta-2 [K05181]
  GABRB1 (104317820): gamma-aminobutyric acid receptor subunit beta-1 [K05181]
  GABRD (104319462): gamma-aminobutyric acid receptor subunit delta isoform X1 [K05184]
  104312117: gamma-aminobutyric acid receptor subunit gamma-4 [K05185]
  GABRG3 (104315498): gamma-aminobutyric acid receptor subunit gamma-3 [K05186]
  GABRG2 (104316156): gamma-aminobutyric acid receptor subunit gamma-2-like [K05186]
  104324843: gamma-aminobutyric acid receptor subunit pi-like [K05189]
  GABRP (104323146): gamma-aminobutyric acid receptor subunit pi [K05189]
  GABRR2 (104320869): gamma-aminobutyric acid receptor subunit rho-2 [K05190]
  GABRR3 (104310928): gamma-aminobutyric acid receptor subunit rho-3 [K05190]
  GABRR1 (104323129): gamma-aminobutyric acid receptor subunit rho-1 [K05190]
  104322482: gamma-aminobutyric acid receptor subunit beta-4 [K05192]
  LYPD6 (104320023): ly6/PLAUR domain-containing protein 6 [K25367]
  LYPD6B (104320776): ly6/PLAUR domain-containing protein 6B [K25368]
  CHRNA1 (104311244): acetylcholine receptor subunit alpha [K04803]
  CHRNA2 (104323042): LOW QUALITY PROTEIN: neuronal acetylcholine receptor subunit alpha-2-like [K04804]
  CHRNA3 (104312257): neuronal acetylcholine receptor subunit alpha-3 [K04805]
  CHRNA4 (104313602): neuronal acetylcholine receptor subunit alpha-4 [K04806]
  CHRNA5 (104310884): neuronal acetylcholine receptor subunit alpha-5 [K04807]
  CHRNA6 (104320099): neuronal acetylcholine receptor subunit alpha-6 [K04808]
  CHRFAM7A (104322056): neuronal acetylcholine receptor subunit alpha-7 [K04809]
  104322348: neuronal acetylcholine receptor subunit alpha-7-like [K04809]
  CHRNA9 (104315919): neuronal acetylcholine receptor subunit alpha-9 isoform X1 [K04810]
  CHRNB3 (104320098): neuronal acetylcholine receptor subunit beta-3 [K04814]
  CHRNB4 (104320484): neuronal acetylcholine receptor subunit beta-4 isoform X1 [K04815]
  CHRNG (104319206): acetylcholine receptor subunit gamma [K04818]
  P2RX1 (104315448): P2X purinoceptor 1 [K05215]
  P2RX4 (104310854): P2X purinoceptor 4 [K05218]
  P2RX5 (104315037): LOW QUALITY PROTEIN: P2X purinoceptor 5 [K05219]
  P2RX7 (104317515): LOW QUALITY PROTEIN: P2X purinoceptor 7 [K05220]
  P2RX6 (104316538): P2X purinoceptor 6-like [K05221]
  GRIA1 (104319468): glutamate receptor 1 [K05197]
  GRIA2 (104319377): glutamate receptor 2 [K05198]
  GRIA3 (104315141): glutamate receptor 3 [K05199]
  GRIA4 (104321220): glutamate receptor 4 [K05200]
  GRIK1 (104324637): glutamate receptor ionotropic, kainate 2 [K05201]
  GRIK3 (104315539): glutamate receptor ionotropic, kainate 3 [K05203]
  GRIK4 (104315089): glutamate receptor ionotropic, kainate 4 [K05204]
  GRID1 (104318007): glutamate receptor ionotropic, delta-1 [K05206]
  GRID2 (104319489): glutamate receptor ionotropic, delta-2 [K05207]
  GLRA1 (104317647): glycine receptor subunit alpha-1 [K05193]
  GLRA3 (104317928): glycine receptor subunit alpha-3-like [K05195]
  GLRB (104313530): glycine receptor subunit beta isoform X1 [K05196]
  TRPV1 (104313398): transient receptor potential cation channel subfamily V member 1 [K05222]
  TSPO2 (104312812): translocator protein 2 [K05770]
  TSPO (104316474): translocator protein [K05770]
  104317076: glucocorticoid receptor-like [K05771]
  104318771: somatotropin [K05438]
  GHR (104325022): growth hormone receptor [K05080]
  THRB (104322590): thyroid hormone receptor beta isoform X1 [K08362]
  LEPR (104321315): leptin receptor [K05062]
  PRL (104315575): prolactin isoform X1 [K05439]
  PRLR (104321277): prolactin receptor [K05081]
  TMEM97 (104312787): transmembrane protein 97 [K26171]
